Flp/Tad pili in Phycisphaera mikurensis NBRC 102666

Genome GCF_000284115.1 (Planctomycetota); 2 of 12 orthologous groups present.

- CpaF, Flp/Tad pilus assembly ATPase CpaF/TadA (COG4962): PSMK_RS15725 (WP_014438634.1, 323 aa)
- TadD, Flp/Tad pilus assembly pilotin TadD, contains TPR repeats (COG5010): PSMK_RS09495 (WP_014437356.1, 254 aa)
Not found in this genome: CpaA (COG4960), CpaB (COG3745), CpaC (COG4964), CpaE (COG4963), Flp (COG3847), RcpB (COG6008), TadB (COG4965), TadC (COG2064), TadE (COG4961), TadF (COG6007)
